Molybdopterin biosynthesis in Fusarium langsethiae

Class: Cofactor biosynthesis. Proteins placed by automatic annotation (unreviewed entries).

Member: molybdopterin synthase (EC 2.8.1.12). Genes: cnxH (FLAG1_01869, A0A0N0V8C4)
  2 [molybdopterin-synthase sulfur-carrier protein]-C-terminal-Gly-aminoethanethioate + cyclic pyranopterin phosphate + H2O = molybdopterin + 2 [molybdopterin-synthase sulfur-carrier protein]-C-terminal Gly-Gly + 2 H(+) [RHEA:26333]
Member: molybdopterin molybdotransferase (EC 2.10.1.1); molybdopterin adenylyltransferase (EC 2.7.7.75). Genes: FLAG1_06126 (A0A0N0V6L7)
  adenylyl-molybdopterin + molybdate = Mo-molybdopterin + AMP + H(+) [RHEA:35047]
  molybdopterin + ATP + H(+) = adenylyl-molybdopterin + diphosphate [RHEA:31331]
Member: molybdopterin-synthase adenylyltransferase (EC 2.7.7.80); molybdopterin synthase sulfurtransferase (EC 2.8.1.11). Genes: uba4 (FLAG1_05971, A0A0M9EWL2)
  [molybdopterin-synthase sulfur-carrier protein]-C-terminal Gly-Gly + ATP + H(+) = [molybdopterin-synthase sulfur-carrier protein]-C-terminal Gly-Gly-AMP + diphosphate [RHEA:43616]
  [molybdopterin-synthase sulfur-carrier protein]-C-terminal Gly-Gly-AMP + S-sulfanyl-L-cysteinyl-[cysteine desulfurase] + AH2 = [molybdopterin-synthase sulfur-carrier protein]-C-terminal-Gly-aminoethanethioate + L-cysteinyl-[cysteine desulfurase] + A + AMP + 2 H(+) [RHEA:48612]
Member: GTP 3',8-cyclase (EC 4.1.99.22). Genes: FLAG1_00540 (A0A0M9F5U0)
  GTP + AH2 + S-adenosyl-L-methionine = (8S)-3',8-cyclo-7,8-dihydroguanosine 5'-triphosphate + 5'-deoxyadenosine + L-methionine + A + H(+) [RHEA:49576]
Member: cyclic pyranopterin monophosphate synthase (EC 4.6.1.17). Genes: FLAG1_00541 (A0A0N0DI39)
  (8S)-3',8-cyclo-7,8-dihydroguanosine 5'-triphosphate = cyclic pyranopterin phosphate + diphosphate [RHEA:49580]
Other members. Genes: cnxG (FLAG1_06468, A0A0M9EVP9)
